MapMan bin: RNA processing > pre-mRNA splicing > spliceosome-associated non-snRNP factor activities > splicing factor (RSZ21/22)
Species: Trochodendron aralioides
Database: MapMan bin assignment (PLAZA 5.0)
Identifier: 16.2.6.4
Parent bin: RNA processing > pre-mRNA splicing > spliceosome-associated non-snRNP factor activities

Genes assigned to this bin (4):
- TAR374G0412
- TAR383G0175
- TAR622G1121
- TAR629G1957
